# Carbohydrate metabolism > plastidial glycolysis > phosphoglycerate kinase

Organism: Ceratophyllum demersum
Source: MapMan bin assignment (PLAZA 5.0)

Genes assigned to this bin (1):
- CDE06G0262

Identifier: 3.12.5
Parent bin: Carbohydrate metabolism > plastidial glycolysis
